Desulfosarcina widdelii PP31

Carbohydrate-active enzymes of this genome, by CAZy family (locus or protein name [GenBank protein]).
Taxonomy ID: 947919
Lineage: cellular organisms; Bacteria; Pseudomonadati; Thermodesulfobacteriota; Desulfobacteria; Desulfobacterales; Desulfosarcinaceae; Desulfosarcina
Glycoside Hydrolases (GH) in 26 proteins; GlycosylTransferases (GT) in 71 proteins; Carbohydrate Esterases (CE) in 1 proteins; Auxiliary Activitys (AA) in 1 proteins; Carbohydrate-Binding Modules (CBM) in 10 proteins

GH3
  DSCW_64520 [BBO79035.1]
GH13
  DSCW_44190 [BBO77002.1]
  DSCW_13090 (GtfA) [BBO73892.1]
GH13+GHnc
  DSCW_31720 [BBO75755.1]
GH17+GT2
  DSCW_58620 (NdvB) [BBO78445.1]
GH23
  DSCW_37590 [BBO76342.1]
  DSCW_44180 [BBO77001.1]
  DSCW_38970 [BBO76480.1]
  DSCW_35420 [BBO76125.1]
  DSCW_32600 [BBO75843.1]
  DSCW_10990 (MltF) [BBO73682.1]
GH23+CBM50
  DSCW_08150 [BBO73398.1]
GH23+CBM50+CBM50
  DSCW_28300 [BBO75413.1]
GH23+CBM50+CBM50+CBM50
  DSCW_23250 [BBO74908.1]
GH24
  DSCW_54810 [BBO78064.1]
GH33
  DSCW_11570 [BBO73740.1]
GH102
  DSCW_41480 [BBO76731.1]
GH103
  DSCW_47790 [BBO77362.1]
GH108
  DSCW_18330 [BBO74416.1]
  DSCW_08660 [BBO73449.1]
GH158
  DSCW_58600 [BBO78443.1]
GH171
  DSCW_12480 [BBO73831.1]
GH178
  DSCW_36680 [BBO76251.1]
GHnc
  DSCW_59660 [BBO78549.1]
GT2
  DSCW_50760 [BBO77659.1]
  DSCW_50780 [BBO77661.1]
  DSCW_38080 [BBO76391.1]
  DSCW_50750 [BBO77658.1]
  DSCW_67220 [BBO79305.1]
  DSCW_50990 [BBO77682.1]
  DSCW_43090 [BBO76892.1]
  DSCW_51510 [BBO77734.1]
  DSCW_67210 [BBO79304.1]
  DSCW_50790 [BBO77662.1]
  DSCW_67170 [BBO79300.1]
  DSCW_50740 [BBO77657.1]
  DSCW_03960 [BBO72979.1]
  DSCW_06850 [BBO73268.1]
  DSCW_06880 [BBO73271.1]
  DSCW_11580 (fragment) [BBO73741.1]
  DSCW_06890 [BBO73272.1]
  DSCW_03910 [BBO72974.1]
  DSCW_30710 (LgtF) (fragment) [BBO75654.1]
  DSCW_28410 [BBO75424.1]
  DSCW_11610 (fragment) [BBO73744.1]
GT4
  DSCW_44160 [BBO76999.1]
  DSCW_60470 [BBO78630.1]
  DSCW_58030 [BBO78386.1]
  DSCW_50770 (fragment) [BBO77660.1]
  DSCW_60630 [BBO78646.1]
  DSCW_67180 (fragment) [BBO79301.1]
  DSCW_63310 [BBO78914.1]
  DSCW_09610 (fragment) [BBO73544.1]
  DSCW_03840 [BBO72967.1]
  DSCW_17010 [BBO74284.1]
  DSCW_03940 (fragment) [BBO72977.1]
  DSCW_09670 (fragment) [BBO73550.1]
  DSCW_09640 (AmsD) [BBO73547.1]
  DSCW_13100 (SpS) [BBO73893.1]
  DSCW_06990 [BBO73282.1]
  DSCW_03860 [BBO72969.1]
  DSCW_06920 [BBO73275.1]
  DSCW_06910 (fragment) [BBO73274.1]
  DSCW_30740 [BBO75657.1]
  DSCW_09680 (fragment) [BBO73551.1]
  DSCW_29950 (fragment) [BBO75578.1]
GT5
  DSCW_31690 (GlgA) [BBO75752.1]
GT8
  DSCW_11710 (fragment) [BBO73754.1]
GT9
  DSCW_67200 [BBO79303.1]
  DSCW_67140 [BBO79297.1]
  DSCW_67150 (RfaF) [BBO79298.1]
GT19
  DSCW_13290 (LpxB) [BBO73912.1]
GT25
  DSCW_27890 [BBO75372.1]
GT26
  DSCW_50580 [BBO77641.1]
GT28
  DSCW_25480 (MurG) [BBO75131.1]
GT30
  DSCW_15380 (KdtA) [BBO74121.1]
  DSCW_15030 [BBO74086.1]
GT35
  DSCW_64940 (GlgP) [BBO79077.1]
  DSCW_31700 [BBO75753.1]
GT41
  DSCW_11540 [BBO73737.1]
  DSCW_11520 [BBO73735.1]
  DSCW_11490 [BBO73732.1]
GT51
  DSCW_60510 [BBO78634.1]
  DSCW_41730 [BBO76756.1]
  DSCW_33470 [BBO75930.1]
  DSCW_19340 [BBO74517.1]
GT81
  DSCW_10080 [BBO73591.1]
  DSCW_05360 [BBO73119.1]
GT119
  DSCW_63910 (RodA) [BBO78974.1]
  DSCW_25490 (FtsW) [BBO75132.1]
GT121
  DSCW_03900 [BBO72973.1]
  DSCW_30760 [BBO75659.1]
GTnc
  DSCW_50700 (fragment) [BBO77653.1]
  DSCW_03820 [BBO72965.1]
CE11
  DSCW_38630 (LpxC) [BBO76446.1]
AA18
  DSCW_26400 [BBO75223.1]
CBM48
  DSCW_58340 [BBO78417.1]
CBM48+GH13
  DSCW_31680 [BBO75751.1]
CBM50
  DSCW_65650 [BBO79148.1]
  DSCW_51560 [BBO77739.1]
  DSCW_12050 [BBO73788.1]
CBM50+CBM50
  DSCW_07250 [BBO73308.1]
CBMnc
  DSCW_53460 [BBO77929.1]